A KEGG organism pathway
Organism: Xanthomonas theicola (Prokaryotes > Bacteria > other Gammaproteobacteria > Xanthomonas)
Derived from the reference map by orthology, which does not show that the pathway is active here.
Only part of this genome's gene assignments is listed here.

## Reaction sequence 1 (genes listed for only part of it)
Step 1: 3-Phospho-D-glycerate => 3-Phosphonooxypyruvate. 3-Phospho-D-glycerate + NAD+ <=> 3-Phosphonooxypyruvate + NADH + H+ (R01513, EC 1.1.1.95). Catalysed by D-3-phosphoglycerate dehydrogenase / 2-oxoglutarate reductase: serA (G4Q83_07765).
Step 2: 3-Phosphonooxypyruvate => O-Phospho-L-serine. O-Phospho-L-serine + 2-Oxoglutarate <=> 3-Phosphonooxypyruvate + L-Glutamate (R04173, EC 2.6.1.52). Catalysed by phosphoserine aminotransferase: serC (G4Q83_05610).
Step 3: O-Phospho-L-serine => L-Serine. Reaction R00582.

## Further reactions
- Glycine => L-Serine. 5,10-Methylenetetrahydrofolate + Glycine + H2O <=> Tetrahydrofolate + L-Serine (R00945, EC 2.1.2.1). Catalysed by glycine hydroxymethyltransferase: G4Q83_14005.
- 2-Phospho-D-glycerate <=> Phosphoenolpyruvate. 2-Phospho-D-glycerate <=> Phosphoenolpyruvate + H2O (R00658, EC 4.2.1.11). Catalysed by enolase 1/2/3: eno (G4Q83_11700).
- Phosphoenolpyruvate => Oxaloacetate. Orthophosphate + Oxaloacetate <=> H2O + Phosphoenolpyruvate + CO2 (R00345, EC 4.1.1.31). Catalysed by phosphoenolpyruvate carboxylase: ppc (G4Q83_02495).
- Oxaloacetate => (S)-Malate. (S)-Malate + NAD+ <=> Oxaloacetate + NADH + H+ (R00342, EC 1.1.1.37). Catalysed by malate dehydrogenase: G4Q83_14760.
- Acetate <=> Acetyl-CoA. ATP + Acetate + CoA <=> AMP + Diphosphate + Acetyl-CoA (R00235, EC 6.2.1.1). Catalysed by acetyl-CoA synthetase: acs (G4Q83_16495).
- (2R)-3-Sulfolactate => 3-Sulfopyruvate. (2R)-3-Sulfolactate + NAD+ <=> 3-Sulfopyruvate + NADH + H+ (R07136, EC 1.1.1.37). Catalysed by malate dehydrogenase: G4Q83_14760.
- Glycerone phosphate <=> D-Fructose 1,6-bisphosphate. D-Fructose 1,6-bisphosphate <=> Glycerone phosphate + D-Glyceraldehyde 3-phosphate (R01068, EC 4.1.2.13). Catalysed by fructose-bisphosphate aldolase, class I: G4Q83_10825.
- D-Fructose 1,6-bisphosphate => D-Fructose 6-phosphate. D-Fructose 1,6-bisphosphate + H2O <=> D-Fructose 6-phosphate + Orthophosphate (R00762, EC 3.1.3.11). Catalysed by fructose-1,6-bisphosphatase I: G4Q83_17170.
- D-Fructose 6-phosphate => D-Fructose 1,6-bisphosphate. ATP + D-Fructose 6-phosphate <=> ADP + D-Fructose 1,6-bisphosphate (R00756, EC 2.7.1.11). Catalysed by ATP-dependent phosphofructokinase / diphosphate-dependent phosphofructokinase: G4Q83_16055.
- L-Serine => 5,10-Methylenetetrahydromethanopterin. L-Serine + 5,6,7,8-Tetrahydromethanopterin <=> 5,10-Methylenetetrahydromethanopterin + Glycine + H2O (R09099, EC 2.1.2.1). Catalysed by glycine hydroxymethyltransferase: G4Q83_14005.
- 2-Phospho-D-glycerate <=> 3-Phospho-D-glycerate (R01518, EC 5.4.2.11). Catalysed by 2,3-bisphosphoglycerate-dependent phosphoglycerate mutase: gpmA (G4Q83_04430).
- Pyruvate => Phosphoenolpyruvate. ATP + Pyruvate + H2O <=> AMP + Phosphoenolpyruvate + Orthophosphate (R00199, EC 2.7.9.2). Catalysed by pyruvate, water dikinase: ppsA (G4Q83_07805).
- Formaldehyde <=> S-(Hydroxymethyl)glutathione. Glutathione + Formaldehyde <=> S-(Hydroxymethyl)glutathione (R06982, EC 4.4.1.22). Catalysed by S-(hydroxymethyl)glutathione synthase: gfa (G4Q83_19135).
- S-(Hydroxymethyl)glutathione => S-Formylglutathione. S-(Hydroxymethyl)glutathione + NAD+ <=> S-Formylglutathione + NADH + H+ (R06983, EC 1.1.1.284). Catalysed by S-(hydroxymethyl)glutathione dehydrogenase / alcohol dehydrogenase: G4Q83_19130.
- S-Formylglutathione => Formate. S-Formylglutathione + H2O <=> Formate + Glutathione (R00527, EC 3.1.2.12). Catalysed by S-formylglutathione hydrolase: fghA (G4Q83_19140).

The pathway described above: Methane metabolism - Xanthomonas theicola
KEGG pathway xth00680
Class: Metabolism > Energy metabolism
